A KEGG organism pathway
Organism: Mycobacterium lacus (Prokaryotes > Bacteria > Actinomycetota > Mycobacterium)
The steps and any description are KEGG's general ones. This genome's genes are matched to them by orthology.
Only part of this genome's gene assignments is listed here.

## Reaction sequence 1
Step 1: Acetyl-CoA => Malonyl-CoA. ATP + Acetyl-CoA + HCO3- <=> ADP + Orthophosphate + Malonyl-CoA (R00742, EC 6.4.1.2). Catalysed by acetyl-CoA/propionyl-CoA/long-chain acyl-CoA carboxylase, biotin carboxylase, biotin carboxyl carrier protein: accA3 (MLAC_32480); acetyl-CoA/propionyl-CoA carboxylase carboxyl transferase subunit: accD6 (MLAC_22610).
Step 2: Malonyl-CoA + Acyl-carrier protein => Malonyl-[acyl-carrier protein]. Malonyl-CoA + Acyl-carrier protein <=> CoA + Malonyl-[acyl-carrier protein] (R01626, EC 2.3.1.39, 2.3.1.-). Catalysed by [acyl-carrier-protein] S-malonyltransferase: fabD (MLAC_22570), fabD2 (MLAC_35250); fatty acid synthase, bacteria type: fas (MLAC_10670).
Step 3: Long-chain acyl-CoA + Malonyl-[acyl-carrier protein] => Long-chain 3-oxoacyl-[acyl-carrier protein]. Long-chain acyl-CoA + Malonyl-[acyl-carrier protein] <=> Long-chain 3-oxoacyl-[acyl-carrier protein] + CoA + CO2 (R13257, EC 2.3.1.301). Catalysed by mycobacterial beta-ketoacyl-[acyl-carrier protein] synthase III: fabH (MLAC_36200).
Step 4: From the product of step 2: Long-chain acyl-[acyl-carrier protein] + Malonyl-[acyl-carrier protein] => Long-chain 3-oxoacyl-[acyl-carrier protein]. Long-chain acyl-[acyl-carrier protein] + Malonyl-[acyl-carrier protein] <=> Long-chain 3-oxoacyl-[acyl-carrier protein] + CO2 + Acyl-carrier protein (R13258, EC 2.3.1.293). Catalysed by meromycolic acid 3-oxoacyl-[acyl-carrier protein] synthase I: kasA (MLAC_22590).
Step 5: Long-chain 3-oxoacyl-[acyl-carrier protein] => Long-chain (3R)-3-hydroxyacyl-[acyl-carrier protein]. Long-chain (3R)-3-hydroxyacyl-[acyl-carrier protein] + NADP+ <=> Long-chain 3-oxoacyl-[acyl-carrier protein] + NADPH + H+ (R13259, EC 1.1.1.-). Catalysed by meromycolic acid 3-oxoacyl-[acyl-carrier protein] reductase: fabG1 (MLAC_13500).
Step 6: Long-chain (3R)-3-hydroxyacyl-[acyl-carrier protein] => Long-chain trans-2-enoyl-[acyl-carrier protein]. Long-chain (3R)-3-hydroxyacyl-[acyl-carrier protein] <=> Long-chain trans-2-enoyl-[acyl-carrier protein] + H2O (R13260, EC 4.2.1.-). Catalysed by meromycolic acid (3R)-3-hydroxyacyl-[acyl-carrier protein] dehydratase HadB: hadB (MLAC_35420).
Step 7: Long-chain trans-2-enoyl-[acyl-carrier protein] => Long-chain acyl-[acyl-carrier protein]. Long-chain acyl-[acyl-carrier protein] + NAD+ <=> Long-chain trans-2-enoyl-[acyl-carrier protein] + NADH + H+ (R13261, EC 1.3.1.118). Catalysed by meromycolic acid enoyl-[acyl-carrier protein] reductase: inhA (MLAC_13510).
Step 8: From the product of step 2: Very-long-chain acyl-[acyl-carrier protein] + Malonyl-[acyl-carrier protein] => Very-long-chain 3-oxoacyl-[acyl-carrier protein]. Very-long-chain acyl-[acyl-carrier protein] + Malonyl-[acyl-carrier protein] <=> Very-long-chain 3-oxoacyl-[acyl-carrier protein] + CO2 + Acyl-carrier protein (R13262, EC 2.3.1.293). Catalysed by meromycolic acid 3-oxoacyl-[acyl-carrier protein] synthase I: kasA.
Step 9: Very-long-chain 3-oxoacyl-[acyl-carrier protein] => Very-long-chain (3R)-3-hydroxyacyl-[acyl-carrier protein]. Very-long-chain (3R)-3-hydroxyacyl-[acyl-carrier protein] + NADP+ <=> Very-long-chain 3-oxoacyl-[acyl-carrier protein] + NADPH + H+ (R13263, EC 1.1.1.-). Catalysed by meromycolic acid 3-oxoacyl-[acyl-carrier protein] reductase: fabG1.
Step 10: Very-long-chain (3R)-3-hydroxyacyl-[acyl-carrier protein] => Very-long-chain trans-2-enoyl-[acyl-carrier protein]. Very-long-chain (3R)-3-hydroxyacyl-[acyl-carrier protein] <=> Very-long-chain trans-2-enoyl-[acyl-carrier protein] + H2O (R13264, EC 4.2.1.-). Catalysed by meromycolic acid (3R)-3-hydroxyacyl-[acyl-carrier protein] dehydratase HadB: hadB.
Step 11: Very-long-chain trans-2-enoyl-[acyl-carrier protein] => Very-long-chain acyl-[acyl-carrier protein]. Very-long-chain acyl-[acyl-carrier protein] + NAD+ <=> Very-long-chain trans-2-enoyl-[acyl-carrier protein] + NADH + H+ (R13265, EC 1.3.1.118). Catalysed by meromycolic acid enoyl-[acyl-carrier protein] reductase: inhA.
Step 12: From the product of step 2: Ultra-long-chain mono-unsaturated acyl-[acyl-carrier protein] + Malonyl-[acyl-carrier protein] => Ultra-long-chain mono-unsaturated 3-oxo-fatty acyl-[acyl-carrier protein]. Ultra-long-chain mono-unsaturated acyl-[acyl-carrier protein] + Malonyl-[acyl-carrier protein] <=> Ultra-long-chain mono-unsaturated 3-oxo-fatty acyl-[acyl-carrier protein] + CO2 + Acyl-carrier protein (R13266, EC 2.3.1.293). Catalysed by meromycolic acid 3-oxoacyl-[acyl-carrier protein] synthase I: kasA.
Step 13: Ultra-long-chain mono-unsaturated 3-oxo-fatty acyl-[acyl-carrier protein] => Ultra-long-chain mono-unsaturated (3R)-3-hydroxyacyl-[acyl-carrier protein]. Ultra-long-chain mono-unsaturated (3R)-3-hydroxyacyl-[acyl-carrier protein] + NADP+ <=> Ultra-long-chain mono-unsaturated 3-oxo-fatty acyl-[acyl-carrier protein] + NADPH + H+ (R13267, EC 1.1.1.-). Catalysed by meromycolic acid 3-oxoacyl-[acyl-carrier protein] reductase: fabG1.
Step 14: Ultra-long-chain mono-unsaturated (3R)-3-hydroxyacyl-[acyl-carrier protein] => Ultra-long-chain mono-unsaturated trans-2-enoyl-[acyl-carrier protein]. Ultra-long-chain mono-unsaturated (3R)-3-hydroxyacyl-[acyl-carrier protein] <=> Ultra-long-chain mono-unsaturated trans-2-enoyl-[acyl-carrier protein] + H2O (R13268, EC 4.2.1.-). Catalysed by meromycolic acid (3R)-3-hydroxyacyl-[acyl-carrier protein] dehydratase HadB: hadB.
Step 15: Ultra-long-chain mono-unsaturated trans-2-enoyl-[acyl-carrier protein] => Ultra-long-chain mono-unsaturated acyl-[acyl-carrier protein]. Ultra-long-chain mono-unsaturated acyl-[acyl-carrier protein] + NAD+ <=> Ultra-long-chain mono-unsaturated trans-2-enoyl-[acyl-carrier protein] + NADH + H+ (R13269, EC 1.3.1.118). Catalysed by meromycolic acid enoyl-[acyl-carrier protein] reductase: inhA.
Step 16: From the product of step 2: Ultra-long-chain di-unsaturated acyl-[acyl-carrier protein] + Malonyl-[acyl-carrier protein] => Ultra-long-chain di-unsaturated 3-oxo-fatty acyl-[acyl-carrier protein]. Ultra-long-chain di-unsaturated acyl-[acyl-carrier protein] + Malonyl-[acyl-carrier protein] <=> Ultra-long-chain di-unsaturated 3-oxo-fatty acyl-[acyl-carrier protein] + CO2 + Acyl-carrier protein (R13270, EC 2.3.1.294). Catalysed by meromycolic acid 3-oxoacyl-[acyl-carrier protein] synthase II: kasB (MLAC_22600).
Step 17: Ultra-long-chain di-unsaturated 3-oxo-fatty acyl-[acyl-carrier protein] => Ultra-long-chain di-unsaturated (3R)-3-hydroxyacyl-[acyl-carrier protein]. Ultra-long-chain di-unsaturated (3R)-3-hydroxyacyl-[acyl-carrier protein] + NADP+ <=> Ultra-long-chain di-unsaturated 3-oxo-fatty acyl-[acyl-carrier protein] + NADPH + H+ (R13271, EC 1.1.1.-). Catalysed by meromycolic acid 3-oxoacyl-[acyl-carrier protein] reductase: fabG1.
Step 18: Ultra-long-chain di-unsaturated (3R)-3-hydroxyacyl-[acyl-carrier protein] => Ultra-long-chain di-unsaturated trans-2-enoyl-[acyl-carrier protein]. Ultra-long-chain di-unsaturated (3R)-3-hydroxyacyl-[acyl-carrier protein] <=> Ultra-long-chain di-unsaturated trans-2-enoyl-[acyl-carrier protein] + H2O (R13272, EC 4.2.1.-). Catalysed by meromycolic acid (3R)-3-hydroxyacyl-[acyl-carrier protein] dehydratase HadB: hadB; meromycolic acid (3R)-3-hydroxyacyl-[acyl-carrier protein] dehydratase HadC: MLAC_35410.
Step 19: Ultra-long-chain di-unsaturated trans-2-enoyl-[acyl-carrier protein] => Ultra-long-chain di-unsaturated acyl-[acyl-carrier protein]. Ultra-long-chain di-unsaturated acyl-[acyl-carrier protein] + NAD+ <=> Ultra-long-chain di-unsaturated trans-2-enoyl-[acyl-carrier protein] + NADH + H+ (R13273, EC 1.3.1.118). Catalysed by meromycolic acid enoyl-[acyl-carrier protein] reductase: inhA.

## Reaction sequence 2 (genes listed for only part of it)
Step 1: Very-long-chain acyl-CoA => Very-long-chain alpha-carboxyacyl-CoA. ATP + Very-long-chain acyl-CoA + HCO3- <=> ADP + Orthophosphate + Very-long-chain alpha-carboxyacyl-CoA (R13256, EC 6.4.1.-). Catalysed by acetyl-CoA/propionyl-CoA/long-chain acyl-CoA carboxylase, biotin carboxylase, biotin carboxyl carrier protein: accA3; propionyl-CoA/long-chain acyl-CoA carboxylase carboxyl transferase subunit: accD5 (MLAC_32400); acyl-CoA carboxylase epsilon subunit: MLAC_32410.
Step 2: New starting compound: Meromycolic acid => Meromycoloyl-[acp Pks13]. ATP + Meromycolic acid + Acyl-carrier protein <=> AMP + Diphosphate + Meromycoloyl-[acp Pks13] (R13274, EC 6.2.1.-). Catalysed by fatty acyl-AMP ligase FadD32: fadD32 (MLAC_44270).
Step 3: Meromycoloyl-[acp Pks13] + Very-long-chain alpha-carboxyacyl-CoA + alpha,alpha-Trehalose => Trehalose mycolic-beta-ketoester. Meromycoloyl-[acp] + Very-long-chain alpha-carboxyacyl-CoA + alpha,alpha-Trehalose <=> Trehalose mycolic-beta-ketoester + CoA + CO2 + Acyl-carrier protein (R13275). Catalysed by polyketide synthase 13: pks13 (MLAC_44280).
Step 4: Trehalose mycolic-beta-ketoester => Trehalose monomycolate. Reaction R13276.
Step 5: Trehalose monomycolate => Trehalose dimycolate. 2 Trehalose monomycolate <=> alpha,alpha-Trehalose + Trehalose dimycolate (R13277, EC 2.3.1.122). Catalysed by diacylglycerol O-acyltransferase / trehalose O-mycolyltransferase / mycolyltransferase Ag85: fbpB (MLAC_18460), fbpC_1 (MLAC_32110), fbpC_2 (MLAC_41000), fbpA (MLAC_44240).
Step 6: From the product of step 4: Trehalose monomycolate => mAGP. Trehalose monomycolate + AGP <=> alpha,alpha-Trehalose + mAGP (R13278, EC 2.3.1.-). Catalysed by diacylglycerol O-acyltransferase / trehalose O-mycolyltransferase / mycolyltransferase Ag85: fbpB, fbpC_1, fbpC_2, fbpA.
Step 7: From the product of step 4: Trehalose monomycolate + D-Glucose => Glucose monomycolate. Trehalose monomycolate + D-Glucose <=> alpha,alpha-Trehalose + Glucose monomycolate (R13280, EC 2.3.1.-). Catalysed by diacylglycerol O-acyltransferase / trehalose O-mycolyltransferase / mycolyltransferase Ag85: fbpB, fbpC_1, fbpC_2, fbpA.

## Further reactions
Trehalose dimycolate => Mycolic acid. Trehalose dimycolate + H2O <=> Mycolic acid + Trehalose monomycolate (R13279). Catalysed by trehalose dimycolate hydrolase: cut3 (MLAC_33980).
Apo-[acyl-carrier protein] => Acyl-carrier protein. CoA + Apo-[acyl-carrier protein] <=> Adenosine 3',5'-bisphosphate + Acyl-carrier protein (R01625, EC 2.7.8.7). Catalysed by holo-[acyl-carrier protein] synthase: acpS (MLAC_10680); enterobactin synthetase component D / holo-[acyl-carrier protein] synthase: MLAC_27190.

## Other genes on the map
fgd2_1 (MLAC_23650): F420-dependent hydroxymycolic acid dehydrogenase [K00120; EC 1.1.98.-]
fgd2_2 (MLAC_40950): F420-dependent hydroxymycolic acid dehydrogenase [K00120; EC 1.1.98.-]
desA1_1 (MLAC_01690): putative acyl-[acyl-carrier-protein] desaturase DesA1 [K03921; EC 1.14.19.2, 1.14.19.11, 1.14.19.26]
desA1_2 (MLAC_24610): acyl-ACP desaturase [K03921; EC 1.14.19.2, 1.14.19.11, 1.14.19.26]
desA2 (MLAC_06560): putative acyl-[acyl-carrier-protein] desaturase DesA2 [K03922; EC 1.14.19.2, 1.14.19.-]
pcaA (MLAC_36880): cyclopropane mycolic acid synthase PcaA [K26591]
mmaA4 (MLAC_35330): hydroxy mycolic acid synthase MmaA4 [K26592]
mmaA3 (MLAC_35320): methoxy mycolic acid synthase MmaA3 [K26593]
mmaA2 (MLAC_35310): cyclopropane mycolic acid synthase MmaA2 [K26595]
cmaA2 (MLAC_36510): cyclopropane mycolic acid synthase CmaA2 [K26596]

The pathway described above: Mycolic acid biosynthesis - Mycobacterium lacus
KEGG pathway mlj00074
Class: Metabolism > Lipid metabolism

## Modules complete in this genome
Mycolic acid biosynthesis, meromycolic acid + alpha-carboxyacyl-CoA + trehalose => TMM => TDM/mAGP/GMM (M00887)
Meromycolic acid biosynthesis, initiation and elongation FAS II (KasA) (M00885)
Meromycolic acid biosynthesis, initiation and elongation FAS II (KasA and KasB) (M00886)
